Organism: Oryza sativa Kitaake
Source: MapMan bin assignment (PLAZA 5.0)

Genes assigned to this bin (4):
OsKitaake01g037400, OsKitaake02g032600, OsKitaake02g290700, OsKitaakeM050403

MapMan bin: Protein biosynthesis > aminoacyl-tRNA synthetase activities > aspartate-tRNA ligase
Identifier: 17.2.4
Parent bin: Protein biosynthesis > aminoacyl-tRNA synthetase activities
